Salicylate biosynthesis

Organism: Trifolium pratense
Source: Plant Reactome R-TPR-1119261; GO: salicylic acid biosynthetic process (GO:0009697)

Inferred computationally, by protein orthology, from the curated rice pathway; names of forms and residue numbers follow that pathway's proteins.

Parent pathway: Secondary metabolism

Steps:

Step 1: Phenylalanine ammonia-lyase
Reaction: L-Phe -> NH3 + trans-cinnamate
Takes place in: cytosol
Enzyme or catalyst: Homologues of phenylalanine ammonia-lyase (LOC_OS04G43760.1), phenylalanine ammonia-lyase activity (EC 4.3.1.24)
Where:
  L-Phe = L-phenylalanine zwitterion
  trans-cinnamate = trans-cinnamic acid
  Homologues of phenylalanine ammonia-lyase (LOC_OS04G43760.1) = any of LOC123892914, LOC123907091, Tp57577_TGAC_v2_gene16065, LOC123923332, LOC123919623, Tp57577_TGAC_v2_gene16058, Tp57577_TGAC_v2_gene9372, Tp57577_TGAC_v2_gene11622
Follows, from another pathway: aromatic amino acid transferase (in Phenylalanine biosynthesis I)
Leads on, in another pathway, to: Trans-cinnamate 4-monooxygenase (in Phenylpropanoid biosynthesis, initial reactions)

Members (8): LOC123892914, LOC123907091, LOC123919623, LOC123923332, Tp57577_TGAC_v2_gene11622, Tp57577_TGAC_v2_gene16058, Tp57577_TGAC_v2_gene16065, Tp57577_TGAC_v2_gene9372